Flagellar assembly - Glacieibacterium megasporae
KEGG pathway pmea02040
Organism: Glacieibacterium megasporae (Prokaryotes > Bacteria > Alphaproteobacteria > Glacieibacterium)
The steps and any description are KEGG's general ones. This genome's genes are matched to them by orthology.
Class: Cellular Processes > Cell motility

Genes
* fliE (KTC28_15075): flagellar hook-basal body complex protein FliE [K02408]
* fliF (KTC28_15070): flagellar M-ring protein FliF [K02409]
* fliG (KTC28_15065): flagellar motor switch protein FliG [K02410]
* KTC28_15060: hypothetical protein [K02411]
* KTC28_15055: FliI/YscN family ATPase [K02412; EC 7.4.2.8]
* KTC28_15040: flagellar basal body-associated FliL family protein [K02415]
* KTC28_15030: FliM/FliN family flagellar motor switch protein [K02417]
* KTC28_15025: flagellar biosynthetic protein FliO [K02418]
* fliP (KTC28_15020): flagellar type III secretion system pore protein FliP [K02419]
* fliQ (KTC28_15015): flagellar biosynthesis protein FliQ [K02420]
* KTC28_15010: flagellar biosynthetic protein FliR [K02421]
* flhA (KTC28_09790): flagellar biosynthesis protein FlhA [K02400]
* flhB (KTC28_15005): flagellar type III secretion system protein FlhB [K02401]
* KTC28_09765: flagellar basal body protein [K02387]
* flgC (KTC28_09760): flagellar basal body rod protein FlgC [K02388]
* KTC28_09750: flagellar hook protein FlgE [K02390]
* flgF (KTC28_09745): flagellar basal body rod protein FlgF [K02391]
* flgG (KTC28_09740): flagellar basal-body rod protein FlgG [K02392]
* KTC28_09735: flagellar basal body L-ring protein FlgH [K02393]
* KTC28_09730: flagellar basal body P-ring protein FlgI [K02394]
* KTC28_09725: hypothetical protein [K02395]
* flgK (KTC28_09720): flagellar hook-associated protein FlgK [K02396]
* KTC28_09715: hypothetical protein [K02397]
* fliD (KTC28_15325): flagellar filament capping protein FliD [K02407]
* KTC28_15320: flagellar protein FliS [K02422]
* motA (KTC28_09710): flagellar motor stator protein MotA [K02556]
* KTC28_09705: OmpA family protein [K02557]
* flgM (KTC28_09775): flagellar biosynthesis anti-sigma factor FlgM [K02398]
* rpoD (KTC28_14080): RNA polymerase sigma factor RpoD [K03086]
* KTC28_15315: sigma-54 dependent transcriptional regulator [K10941]
* rpoN (KTC28_18285): RNA polymerase factor sigma-54 [K03092]
* KTC28_15080: sigma-54 dependent transcriptional regulator [K10943]
* fliA (KTC28_09795): RNA polymerase sigma factor FliA [K02405]
